Cysteine Metabolism in Bacillus gottheilii FJAT 2394
Subsystem of EMBL GEMs Bacillus gottheilii FJAT 2394, a genome-scale metabolic model of Bacillus gottheilii FJAT 2394. It holds 12 reactions and 13 genes.
The model file names no subsystems; reactions are grouped by the subsystem or pathway that their identifiers have in BiGG, VMH, KEGG or MetaCyc, so a group may be only a fragment of its pathway.

- Cys-Gly + H2O → L-Cysteine + Glycine in the cytosol. Alanyl aminopeptidase (cys-gly) (EC 3.4.13.18), encoded by WP_066442803.1 or WP_066443220.1 or WP_066443847.1.
- O-Acetyl-L-serine + Reduced thioredoxin + Thiosulfate ⇌ Acetate + L-Cysteine + H+ + Sulfite + Oxidized thioredoxin in the cytosol. Cysteine synthase  Thiosulfate (EC 2.5.1.47, 2.5.1.49, 4.2.99.8), encoded by WP_066441684.1.
- L-Cysteine + H2O → Hydrogen sulfide + Ammonium + Pyruvate in the cytosol. Cysteine Desulfhydrase (EC 4.4.1.8), encoded by WP_066443000.1 or WP_066449733.1.
- O-Acetyl-L-serine + Hydrogen sulfide → Acetate + L-Cysteine + H+ in the cytosol. Cysteine synthase (EC 2.5.1.65), encoded by WP_066442761.1.
- L-Cysteine → L-Alanine + Sulfur in the cytosol. Cysteine desulfurase, encoded by WP_066443220.1.
- 2-Oxoglutarate + L-Cysteine ⇌ L-Glutamate + Mercaptopyruvate in the cytosol. Cysteine transaminase (EC 2.6.1.3), encoded by WP_066451541.1.
- O-Acetyl-L-serine + Hydrogen sulfide → Acetate + L-Cysteine in the cytosol. Cysteine synthase (EC 2.5.1.47, 2.5.1.65), encoded by WP_066441684.1.
- H2O + Adenosine 3',5'-bisphosphate → AMP + Phosphate in the cytosol. 3',5'-bisphosphate nucleotidase (EC 3.1.3.7), no gene assigned.
- ATP + GTP + H2O + Sulfate → Adenosine 5'-phosphosulfate + GDP + Phosphate + Diphosphate in the cytosol. Sulfate adenyltransferase (EC 2.7.7.4), encoded by WP_066441586.1.
- Adenosine 5'-phosphosulfate + ATP → ADP + H+ + 3'-Phosphoadenylyl sulfate in the cytosol. Adenylyl-sulfate kinase (EC 2.7.1.25), encoded by WP_066451302.1.
- Acetyl-CoA + L-Serine ⇌ O-Acetyl-L-serine + CoA in the cytosol. Serine O-acetyltransferase (EC 2.3.1.30), encoded by WP_066441632.1 or WP_066447629.1.
- O-Acetyl-L-serine + Thiosulfate → Acetate + S-Sulfo-L-cysteine in the cytosol. O-acetyl-L-serine sulfhydrylase (EC 2.5.1.47), encoded by WP_066441684.1 or WP_066446600.1.